A KEGG organism pathway
Organism: Cydia strobilella (spruce-seed moth) (Eukaryotes > Animals > Insects > Lepidoptera)
Projected from a reference pathway through KEGG orthologs, so not all of it need apply to this organism.

## Reaction sequence 1 (genes listed for only part of it)
(1) L-Tryptophan => L-Formylkynurenine. L-Tryptophan + Oxygen <=> L-Formylkynurenine (R00678, EC 1.13.11.11). Catalysed by tryptophan 2,3-dioxygenase: vermilion (134747218).
(2) L-Formylkynurenine => L-Kynurenine. L-Formylkynurenine + H2O <=> Formate + L-Kynurenine (R01959, EC 3.5.1.9). Catalysed by arylformamidase: 134753968.
(3) L-Kynurenine => 3-Hydroxy-L-kynurenine. L-Kynurenine + Oxygen + NADPH + H+ <=> 3-Hydroxy-L-kynurenine + NADP+ + H2O (R01960, EC 1.14.13.9). Catalysed by kynurenine 3-monooxygenase: cn (134742477).
(4) 3-Hydroxy-L-kynurenine => 3-Hydroxyanthranilate. 3-Hydroxy-L-kynurenine + H2O <=> 3-Hydroxyanthranilate + L-Alanine (R02668, EC 3.7.1.3). Catalysed by kynureninase: Kynu (134748912).
(5) 3-Hydroxyanthranilate => 2-Amino-3-carboxymuconate semialdehyde. Reaction R02665. No gene is listed for this step.
(6) 2-Amino-3-carboxymuconate semialdehyde => 2-Aminomuconate semialdehyde. Reaction R04323. No gene is listed for this step.
(7) 2-Aminomuconate semialdehyde => 2-Aminomuconate. Reaction R03889. No gene is listed for this step.

## Reaction sequence 2 (genes listed for only part of it)
(1) L-Tryptophan => 5-Hydroxy-L-tryptophan. Tetrahydrobiopterin + L-Tryptophan + Oxygen <=> 5-Hydroxy-L-tryptophan + Dihydrobiopterin + H2O (R01814, EC 1.14.16.4). Catalysed by tryptophan 5-monooxygenase: Trhn (134754296).
(2) 5-Hydroxy-L-tryptophan => Serotonin. 5-Hydroxy-L-tryptophan <=> Serotonin + CO2 (R02701, EC 4.1.1.28). Catalysed by aromatic-L-amino-acid/L-tryptophan decarboxylase: amd (134741060), 134741062.
(3) Serotonin => N-Acetylserotonin. Reaction R02911. No gene is listed for this step.
(4) N-Acetylserotonin => Melatonin. Reaction R03130. No gene is listed for this step.

## Further reactions
* L-Tryptophan => Tryptamine. L-Tryptophan <=> Tryptamine + CO2 (R00685, EC 4.1.1.105, 4.1.1.28). Catalysed by aromatic-L-amino-acid/L-tryptophan decarboxylase: amd, 134741062.
* 3-Hydroxyanthranilate => Cinnavalininate. 2 3-Hydroxyanthranilate + 4 Oxygen <=> Cinnavalininate + 2 Superoxide + 2 Hydrogen peroxide + 2 H+ (R02670, EC 1.11.1.6). Catalysed by catalase: 134742754, 134742833, 134744885, 134751235, Cat (134754030).
* Indole-3-acetaldehyde => Indole-3-acetate. Indole-3-acetaldehyde + NAD+ + H2O <=> Indole-3-acetate + NADH + H+ (R02678, EC 1.2.1.3). Catalysed by aldehyde dehydrogenase (NAD+): 134742642, 134742653, 134743607, 134743608, 134743609, 134743610, Aldh (134749003), Aldh-III (134749541); aldehyde dehydrogenase family 7 member A1: Aldh7A1 (134742024).
* L-Formylkynurenine => Formylanthranilate. L-Formylkynurenine + H2O <=> Formylanthranilate + L-Alanine (R03936, EC 3.7.1.3). Catalysed by kynureninase: Kynu.
* Formylanthranilate => Anthranilate. Formylanthranilate + H2O <=> Formate + Anthranilate (R00988, EC 3.5.1.9). Catalysed by arylformamidase: 134753968.
* L-Kynurenine => Anthranilate. L-Kynurenine + H2O <=> Anthranilate + L-Alanine (R00987, EC 3.7.1.3). Catalysed by kynureninase: Kynu.
* L-Kynurenine => 4-(2-Aminophenyl)-2,4-dioxobutanoate. L-Kynurenine + 2-Oxoglutarate <=> 4-(2-Aminophenyl)-2,4-dioxobutanoate + L-Glutamate (R01956, EC 2.6.1.7). Catalysed by kynurenine---oxoglutarate transaminase / cysteine-S-conjugate beta-lyase / glutamine---phenylpyruvate transaminase: Kyat (134755171); kynurenine/2-aminoadipate aminotransferase: 134754735.
* 3-Hydroxy-L-kynurenine => 4-(2-Amino-3-hydroxyphenyl)-2,4-dioxobutanoate. 3-Hydroxy-L-kynurenine + 2-Oxoglutarate <=> 4-(2-Amino-3-hydroxyphenyl)-2,4-dioxobutanoate + L-Glutamate (R04171, EC 2.6.1.7). Catalysed by kynurenine---oxoglutarate transaminase / cysteine-S-conjugate beta-lyase / glutamine---phenylpyruvate transaminase: Kyat; kynurenine/2-aminoadipate aminotransferase: 134754735.
* 3-Hydroxykynurenamine => 4,8-Dihydroxyquinoline. 3-Hydroxykynurenamine + Oxygen <=> 4,8-Dihydroxyquinoline + Ammonia + Hydrogen peroxide (R04907, EC 1.4.3.4). Catalysed by monoamine oxidase: shps (134755615).
* 2-Oxoadipate => Glutaryl-CoA. 2-Oxoadipate + CoA + NAD+ <=> Glutaryl-CoA + CO2 + NADH + H+ (R01933, EC 1.2.1.-). Catalysed by dihydrolipoyl dehydrogenase: DLDH (134743092); 2-oxoglutarate dehydrogenase E2 component (dihydrolipoamide succinyltransferase): 134748508, 134752230; 2-oxoadipate dehydrogenase E1 component: 134753374.
* Glutaryl-CoA => Crotonoyl-CoA. Glutaryl-CoA + Electron-transferring flavoprotein <=> Crotonoyl-CoA + Reduced electron-transferring flavoprotein + CO2 (R02488, EC 1.3.8.6). Catalysed by glutaryl-CoA dehydrogenase: 134746053.
* Crotonoyl-CoA => (S)-3-Hydroxybutanoyl-CoA. (S)-3-Hydroxybutanoyl-CoA <=> Crotonoyl-CoA + H2O (R03026, EC 4.2.1.17). Catalysed by enoyl-CoA hydratase: Echs1 (134744131); enoyl-CoA hydratase / long-chain 3-hydroxyacyl-CoA dehydrogenase: Mtpalpha (134741050).
* (S)-3-Hydroxybutanoyl-CoA => Acetoacetyl-CoA. (S)-3-Hydroxybutanoyl-CoA + NAD+ <=> Acetoacetyl-CoA + NADH + H+ (R01975, EC 1.1.1.35). Catalysed by 3-hydroxyacyl-CoA dehydrogenase: 3HCD (134746828), 134746829.
* Acetoacetyl-CoA => Acetyl-CoA. 2 Acetyl-CoA <=> CoA + Acetoacetyl-CoA (R00238, EC 2.3.1.9). Catalysed by acetyl-CoA C-acetyltransferase: Acat1 (134744601).
* 5-Hydroxy-N-formylkynurenine => 5-Hydroxykynurenine. 5-Hydroxy-N-formylkynurenine + H2O <=> 5-Hydroxykynurenine + Formate (R04911, EC 3.5.1.9). Catalysed by arylformamidase: 134753968.
* 5-Hydroxykynurenine => 5-Hydroxykynurenamine. 5-Hydroxykynurenamine + CO2 <=> 5-Hydroxykynurenine (R04909, EC 4.1.1.28). Catalysed by aromatic-L-amino-acid/L-tryptophan decarboxylase: amd, 134741062.
* 5-Hydroxykynurenamine => 4,6-Dihydroxyquinoline. 5-Hydroxykynurenamine + H2O + Oxygen <=> 4,6-Dihydroxyquinoline + Ammonia + Hydrogen peroxide + H2O (R04908, EC 1.4.3.4). Catalysed by monoamine oxidase: shps.
* Serotonin => 5-Hydroxyindoleacetaldehyde. Serotonin + H2O + Oxygen <=> 5-Hydroxyindoleacetaldehyde + Ammonia + Hydrogen peroxide (R02908, EC 1.4.3.4). Catalysed by monoamine oxidase: shps.
* 5-Hydroxyindoleacetaldehyde => 5-Hydroxyindoleacetate. 5-Hydroxyindoleacetaldehyde + NAD+ + H2O <=> 5-Hydroxyindoleacetate + H+ + NADH (R04903, EC 1.2.1.3). Catalysed by aldehyde dehydrogenase (NAD+): 134742642, 134742653, 134743607, 134743608, 134743609, 134743610, Aldh, Aldh-III; aldehyde dehydrogenase family 7 member A1: Aldh7A1.
* Tryptamine => Indole-3-acetaldehyde. Tryptamine + H2O + Oxygen <=> Indole-3-acetaldehyde + Ammonia + Hydrogen peroxide (R02173, EC 1.4.3.4). Catalysed by monoamine oxidase: shps.

The pathway described above: Tryptophan metabolism - Cydia strobilella (spruce-seed moth)
KEGG pathway cstb00380
Class: Metabolism > Amino acid metabolism
